IMP biosynthesis via de novo pathway in Helicobacter jaachi

Class: Purine metabolism. Proteins placed by automatic annotation (unreviewed entries).

Sub-pathway: IMP from 5-formamido-1-(5-phospho-D-ribosyl)imidazole-4-carboxamide
Step 1 of 1: IMP cyclohydrolase (EC 3.5.4.10); phosphoribosylaminoimidazolecarboxamide formyltransferase (EC 2.1.2.3). Genes: purH (LS71_007420, A0A4U8T8T6)
  IMP + H2O = 5-formamido-1-(5-phospho-D-ribosyl)imidazole-4-carboxamide [RHEA:18445]
  (6R)-10-formyltetrahydrofolate + 5-amino-1-(5-phospho-beta-D-ribosyl)imidazole-4-carboxamide = 5-formamido-1-(5-phospho-D-ribosyl)imidazole-4-carboxamide + (6S)-5,6,7,8-tetrahydrofolate [RHEA:22192]

Sub-pathway: N(1)-(5-phospho-D-ribosyl)glycinamide from 5-phospho-alpha-D-ribose 1-diphosphate
Step 1 of 2: amidophosphoribosyltransferase (EC 2.4.2.14). Genes: purF (LS71_007450, A0A4U8T8Q0)
  5-phospho-beta-D-ribosylamine + L-glutamate + diphosphate = 5-phospho-alpha-D-ribose 1-diphosphate + L-glutamine + H2O [RHEA:14905]
Step 2 of 2: phosphoribosylamine--glycine ligase (EC 6.3.4.13). Genes: purD (LS71_004285, A0A4V6I2N5)
  5-phospho-beta-D-ribosylamine + glycine + ATP = N(1)-(5-phospho-beta-D-ribosyl)glycinamide + ADP + phosphate + H(+) [RHEA:17453]

Sub-pathway: N(2)-formyl-N(1)-(5-phospho-D-ribosyl)glycinamide from N(1)-(5-phospho-D-ribosyl)glycinamide (10-formyl THF route)
Step 1 of 1: phosphoribosylglycinamide formyltransferase 1 (EC 2.1.2.2). Genes: purN (LS71_007490, A0A4U8T8P7)
  N(1)-(5-phospho-beta-D-ribosyl)glycinamide + (6R)-10-formyltetrahydrofolate = N(2)-formyl-N(1)-(5-phospho-beta-D-ribosyl)glycinamide + (6S)-5,6,7,8-tetrahydrofolate + H(+) [RHEA:15053]

Sub-pathway: 5-amino-1-(5-phospho-D-ribosyl)imidazole from N(2)-formyl-N(1)-(5-phospho-D-ribosyl)glycinamide
Step 1 of 2: phosphoribosylformylglycinamidine synthase (EC 6.3.5.3). Genes: purS (LS71_008600, A0A4U8T6H5), purL (LS71_005720, A0A4U8T9Q0)
  N(2)-formyl-N(1)-(5-phospho-beta-D-ribosyl)glycinamide + L-glutamine + ATP + H2O = 2-formamido-N(1)-(5-O-phospho-beta-D-ribosyl)acetamidine + L-glutamate + ADP + phosphate + H(+) [RHEA:17129]
Step 1 of 2: phosphoribosylformylglycinamidine synthase (EC 6.3.5.3); glutaminase (EC 3.5.1.2). Genes: purQ (LS71_008605, A0A4U8T6D6)
  N(2)-formyl-N(1)-(5-phospho-beta-D-ribosyl)glycinamide + L-glutamine + ATP + H2O = 2-formamido-N(1)-(5-O-phospho-beta-D-ribosyl)acetamidine + L-glutamate + ADP + phosphate + H(+) [RHEA:17129]
  L-glutamine + H2O = L-glutamate + NH4(+) [RHEA:15889]
Step 2 of 2: phosphoribosylformylglycinamidine cyclo-ligase (EC 6.3.3.1). Genes: purM (LS71_000210, A0A4U8TBQ9)
  2-formamido-N(1)-(5-O-phospho-beta-D-ribosyl)acetamidine + ATP = 5-amino-1-(5-phospho-beta-D-ribosyl)imidazole + ADP + phosphate + H(+) [RHEA:23032]

Sub-pathway: 5-amino-1-(5-phospho-D-ribosyl)imidazole-4-carboxylate from 5-amino-1-(5-phospho-D-ribosyl)imidazole (N5-CAIR route)
Step 2 of 2: 5-(carboxyamino)imidazole ribonucleotide mutase (EC 5.4.99.18). Genes: purE (LS71_004745, A0A4V6I2P0)
  5-carboxyamino-1-(5-phospho-D-ribosyl)imidazole + H(+) = 5-amino-1-(5-phospho-D-ribosyl)imidazole-4-carboxylate [RHEA:13193]

Sub-pathway: 5-amino-1-(5-phospho-D-ribosyl)imidazole-4-carboxamide from 5-amino-1-(5-phospho-D-ribosyl)imidazole-4-carboxylate
Step 1 of 2: phosphoribosylaminoimidazolesuccinocarboxamide synthase (EC 6.3.2.6). Genes: purC (LS71_008595, A0A4U8T6L5)
  5-amino-1-(5-phospho-D-ribosyl)imidazole-4-carboxylate + L-aspartate + ATP = (2S)-2-[5-amino-1-(5-phospho-beta-D-ribosyl)imidazole-4-carboxamido]succinate + ADP + phosphate + 2 H(+) [RHEA:22628]
Step 2 of 2: adenylosuccinate lyase (EC 4.3.2.2). Genes: LS71_004870 (A0A4U8TAM4)
  N(6)-(1,2-dicarboxyethyl)-AMP = fumarate + AMP [RHEA:16853]
  (2S)-2-[5-amino-1-(5-phospho-beta-D-ribosyl)imidazole-4-carboxamido]succinate = 5-amino-1-(5-phospho-beta-D-ribosyl)imidazole-4-carboxamide + fumarate [RHEA:23920]

Sub-pathway: formate from 10-formyl-5,6,7,8-tetrahydrofolate
Step 1 of 1: formyltetrahydrofolate deformylase (EC 3.5.1.10). Genes: purU (LS71_008460, A0A4U8T6F4)
  (6R)-10-formyltetrahydrofolate + H2O = (6S)-5,6,7,8-tetrahydrofolate + formate + H(+) [RHEA:19833]
